trichohepatoenteric syndrome 1
Mus musculus, Rat Genome Database disease ontology annotations

A trichohepatoenteric syndrome that has material basis in homozygous or compound heterozygous mutation in the TTC37 gene on chromosome 5q15.

Identifier: DOID:0111415
Synonyms: SKIC3-RELATED CONDITION; THES1; TTC37-RELATED DISORDERS
Parent terms: is a trichohepatoenteric syndrome
Evidence codes: ISO sequence orthology

Genes annotated directly (2):
- Skic3 (SKI3 subunit of superkiller complex): ISO from OMIM; ISO from ClinVar PMID:16199547
- Agk (acylglycerol kinase): ISO from ClinVar PMID:22284826
